UMP biosynthesis via salvage pathway in Weissella diestrammenae

Class: Pyrimidine metabolism. Proteins placed by automatic annotation (unreviewed entries).

Sub-pathway: UMP from uracil
Step 1 of 1: uracil phosphoribosyltransferase (EC 2.4.2.9). Genes: upp (H9L19_02940, A0A7G9T6V7)
  UMP + diphosphate = 5-phospho-alpha-D-ribose 1-diphosphate + uracil [RHEA:13017]

Sub-pathway: UMP from uridine
Step 1 of 1: uridine/cytidine kinase (EC 2.7.1.48). Genes: udk (H9L19_00310, A0A7G9T5K9)
  cytidine + ATP = CMP + ADP + H(+) [RHEA:24674]
  uridine + ATP = UMP + ADP + H(+) [RHEA:16825]
